Renal cell carcinoma - Moschus berezovskii (Chinese forest musk deer)
KEGG pathway mbez05211
Organism: Moschus berezovskii (Chinese forest musk deer) (Eukaryotes > Animals > Mammals > Artiodactyla)
Genes are placed on KEGG's reference pathway by orthology. The organism may not use every step.
Class: Human Diseases > Cancer: specific types

Renal cell cancer (RCC) accounts for ~3% of human malignancies and its incidence appears to be rising. Although most cases of RCC seem to occur sporadically, an inherited predisposition to renal cancer accounts for 1-4% of cases. RCC is not a single disease, it has several morphological subtypes. Conventional RCC (clear cell RCC) accounts for ~80% of cases, followed by papillary RCC (10-15%), chromophobe RCC (5%), and collecting duct RCC (<1%). Genes potentially involved in sporadic neoplasms of each particular type are VHL, MET, BHD, and FH respectively. In the absence of VHL, hypoxia-inducible factor alpha (HIF-alpha) accumulates, leading to production of several growth factors, including vascular endothelial growth factor and platelet-derived growth factor. Activated MET mediates a number of biological effects including motility, invasion of extracellular matrix, cellular transformation, prevention of apoptosis and metastasis formation. Loss of functional FH leads to accumulation of fumarate in the cell, triggering inhibition of HPH and preventing targeted pVHL-mediated degradation of HIF-alpha. BHD mutations cause the Birt-Hogg-Dube syndrome and its associated chromophobe, hybrid oncocytic, and conventional (clear cell) RCC.

## Interactions and regulation (reference wiring, genes placed by orthology)
* Key: -> activation, -| inhibition, => induced expression, =| repressed expression, --- binding, -+- dissociation, ..> indirect effect, -/- lost interaction, ... state change.
* EP300/CREBBP --- HIF1A/EPAS1
* HIF1A/EPAS1 => SLC2A1; VEGFA; TGFB1/TGFB2/TGFB3; PDGFB; TGFA
* EGLN2/EGLN3/EGLN1 -> HIF1A/EPAS1
* ARNT/ARNT2 --- HIF1A/EPAS1
* HGF -> MET
* MET -> GAB1 (phosphorylation)
* MET -> GRB2
* GRB2 -> SOS1/SOS2
* GAB1 -> PIK3CB group (PIK3CB, PIK3CD, PIK3R3, PIK3R1, PIK3R2); CRK/CRKL; PTPN11/129551400 [PTPN11]; GRB2
* PTPN11/129551400 [PTPN11] ..> MAPK1/MAPK3
* MAPK1/MAPK3 -> ETS1; JUN (phosphorylation)
* CRK/CRKL -> RAPGEF1
* RAPGEF1 -> RAP1A/RAP1B/129541434 [RAP1A]
* PIK3CB group ..> AKT2/AKT1/AKT3
* AKT2/AKT1/AKT3 -| BAD
* BRAF/RAF1/ARAF -> MAP2K1/MAP2K2 (phosphorylation)
* MAP2K1/MAP2K2 -> MAPK1/MAPK3 (phosphorylation)
* RAC1/129539810 [RAC1]/129554914 [RAC1] -> PAK1 group (PAK1, PAK2, PAK3, PAK4, PAK5, PAK6)
* CDC42 -> PAK1 group
* Fumarate -| EGLN2/EGLN3/EGLN1

## Genes
* PIK3CB (129547146): phosphatidylinositol 4,5-bisphosphate 3-kinase catalytic subunit beta isoform isoform X1 [K00922; EC 2.7.1.153]
* PIK3CD (129551508): phosphatidylinositol 4,5-bisphosphate 3-kinase catalytic subunit delta isoform isoform X1 [K00922; EC 2.7.1.153]
* FH (129551597): fumarate hydratase, mitochondrial [K01679; EC 4.2.1.2]
* BAD (129548816): bcl2-associated agonist of cell death [K02158]
* PIK3R3 (129540801): phosphatidylinositol 3-kinase regulatory subunit gamma isoform X1 [K02649]
* PIK3R1 (129553207): phosphatidylinositol 3-kinase regulatory subunit alpha [K02649]
* PIK3R2 (129559156): phosphatidylinositol 3-kinase regulatory subunit beta [K02649]
* ETS1 (129548939): protein C-ets-1 isoform X1 [K02678]
* HRAS (129548597): GTPase HRas isoform X1 [K02833]
* SOS1 (129539931): son of sevenless homolog 1 isoform X1 [K03099]
* SOS2 (129562678): son of sevenless homolog 2 [K03099]
* RBX1 (129536465): E3 ubiquitin-protein ligase RBX1 [K03868; EC 2.3.2.32]
* CUL2 (129557417): cullin-2 isoform X1 [K03870]
* VHL (129548072): von Hippel-Lindau disease tumor suppressor [K03871]
* 129549022: elongin-C-like [K03872]
* 129553219: elongin-C-like [K03872]
* ELOC (129560474): elongin-C [K03872]
* 129545128: elongin-B-like [K03873]
* ELOB (129545291): elongin-B [K03873]
* 129541434: Ras-related protein Rap-1A [K04353]
* RAP1A (129541813): ras-related protein Rap-1A [K04353]
* GRB2 (129544725): growth factor receptor-bound protein 2 [K04364]
* BRAF (129552712): serine/threonine-protein kinase B-raf isoform X1 [K04365; EC 2.7.11.1]
* RAF1 (129547721): RAF proto-oncogene serine/threonine-protein kinase isoform X1 [K04366; EC 2.7.11.1]
* MAP2K1 (129562372): dual specificity mitogen-activated protein kinase kinase 1 isoform X1 [K04368; EC 2.7.12.2]
* MAP2K2 (129558523): dual specificity mitogen-activated protein kinase kinase 2 [K04369; EC 2.7.12.2]
* MAPK1 (129542485): mitogen-activated protein kinase 1 [K04371; EC 2.7.11.24]
* MAPK3 (129545501): mitogen-activated protein kinase 3 [K04371; EC 2.7.11.24]
* 129539810: ras-related C3 botulinum toxin substrate 1-like [K04392]
* RAC1 (129545763): ras-related C3 botulinum toxin substrate 1 isoform X1 [K04392]
* 129554914: ras-related C3 botulinum toxin substrate 1-like [K04392]
* CDC42 (129544365): cell division control protein 42 homolog [K04393]
* PAK1 (129549029): serine/threonine-protein kinase PAK 1 [K04409; EC 2.7.11.1]
* PAK2 (129542500): serine/threonine-protein kinase PAK 2 [K04410; EC 2.7.11.1]
* CRK (129541258): adapter molecule crk isoform X1 [K04438]
* CRKL (129542494): crk-like protein [K04438]
* JUN (129540610): transcription factor Jun [K04448]
* AKT2 (129546814): RAC-beta serine/threonine-protein kinase [K04456; EC 2.7.11.1]
* AKT1 (129550706): RAC-alpha serine/threonine-protein kinase [K04456; EC 2.7.11.1]
* AKT3 (129551602): RAC-gamma serine/threonine-protein kinase isoform X1 [K04456; EC 2.7.11.1]
* EP300 (129535642): histone acetyltransferase p300 [K04498; EC 2.3.1.48]
* CREBBP (129545322): CREB-binding protein [K04498; EC 2.3.1.48]
* MET (129552423): hepatocyte growth factor receptor isoform X1 [K05099; EC 2.7.10.1]
* VEGFA (129543220): vascular endothelial growth factor A [K05448]
* HGF (129552336): hepatocyte growth factor isoform X1 [K05460]
* PAK3 (129535252): serine/threonine-protein kinase PAK 3 isoform X1 [K05733; EC 2.7.11.1]
* PAK4 (129546841): serine/threonine-protein kinase PAK 4 [K05734; EC 2.7.11.1]
* PAK6 (129562886): serine/threonine-protein kinase PAK 6 [K05735; EC 2.7.11.1]
* PAK5 (129556249): serine/threonine-protein kinase PAK 5 [K05736; EC 2.7.11.1]
* RAPGEF1 (129539680): rap guanine nucleotide exchange factor 1 isoform X1 [K06277]
* CDKN1A (129543530): cyclin-dependent kinase inhibitor 1 [K06625]
* PTPN11 (129542192): tyrosine-protein phosphatase non-receptor type 11 isoform X1 [K07293; EC 3.1.3.48]
* 129551400: tyrosine-protein phosphatase non-receptor type 11-like [K07293; EC 3.1.3.48]
* SLC2A1 (129540861): solute carrier family 2, facilitated glucose transporter member 1 [K07299]
* KRAS (129537164): GTPase KRas isoform X1 [K07827]
* NRAS (129541808): GTPase NRas [K07828]
* RAP1B (129537257): ras-related protein Rap-1b [K07836]
* HIF1A (129562374): hypoxia-inducible factor 1-alpha [K08268]
* TGFA (129539010): protransforming growth factor alpha isoform X1 [K08774]
* ARAF (129564326): serine/threonine-protein kinase A-Raf isoform X1 [K08845; EC 2.7.11.1]
* EPAS1 (129539855): endothelial PAS domain-containing protein 1 [K09095]
* ARNT (129540298): aryl hydrocarbon receptor nuclear translocator [K09097]
* TFE3 (129534790): transcription factor E3 isoform X1 [K09105]
* EGLN2 (129546796): prolyl hydroxylase EGLN2 isoform X1 [K09592; EC 1.14.11.29]
* EGLN3 (129550505): prolyl hydroxylase EGLN3 [K09592; EC 1.14.11.29]
* EGLN1 (129555883): egl nine homolog 1 isoform X1 [K09592; EC 1.14.11.29]
* GAB1 (129542786): GRB2-associated-binding protein 1 isoform X1 [K09593]
* FLCN (129544234): folliculin isoform X1 [K09594]
* PRCC (129540967): proline-rich protein PRCC [K13105]
* TGFB1 (129546785): transforming growth factor beta-1 proprotein isoform X1 [K13375]
* TGFB2 (129551685): transforming growth factor beta-2 proprotein isoform X1 [K13376]
* TGFB3 (129562431): transforming growth factor beta-3 proprotein [K13377]
* ARNT2 (129550355): aryl hydrocarbon receptor nuclear translocator 2 isoform X1 [K15589]
* PDGFB (129536369): platelet-derived growth factor subunit B [K17386]
